Organism: Avicennia marina
Source: MapMan bin assignment (PLAZA 5.0)

Genes assigned to this bin (3):
- MSTRG.27411
- MSTRG.6501
- MSTRG.9241

MapMan bin: Cell cycle organisation > germline development > central cell fertilization > regulatory factor (GLAUCE)
Identifier: 13.7.3.1
Parent bin: Cell cycle organisation > germline development > central cell fertilization
